Pathway: IgSF CAM signaling - Rattus norvegicus (rat)
KEGG pathway rno04517
Organism: Rattus norvegicus (rat) (Eukaryotes > Animals > Mammals > Rodents)
Derived from the reference map by orthology, which does not show that the pathway is active here.

Interactions and regulation (reference wiring, genes placed by orthology):
  Key: -> activation, -| inhibition, => induced expression, =| repressed expression, --- binding, -+- dissociation, ..> indirect effect, -/- lost interaction, ... state change.
  Nrcam --- Nrcam
  Nrcam -> the complex of Nrp2 + Plxna2 group (Plxna2, Plxna3, Plxna4, Plxna1); Ank2/Ank3; Ezr; Kcnq2/Kcnq3
  Ank2/Ank3 --- Sptbn5 group (Sptbn5, Sptbn1, Sptbn4, Sptan1, Sptbn2)
  Ezr --- Actg1l1 group (Actg1l1, Actg1, Actb, Potef-ps1)
  F11r --- F11r
  F11r -> Afdn; Rapgef6/Rapgef2; the complex of Pard3 + Pard6g/Pard6a/Pard6b + Prkci; Tjp1/Tjp2
  Rapgef6/Rapgef2 -> Rap1a/Rap1b
  Afdn -> Rap1a/Rap1b
  Nfasc --- Nrcam
  Cntn1/Cntn2 --- Nrcam
  Gldn --- Nrcam
  Ntn1 --- Dcc
  Dcc -> Ptk2; Nck1; Pak1; Plcg1/Plcg2
  Ptk2 -> Fyn/Src
  Fyn/Src -> Rhoa/Rhoal1
  Plcg1/Plcg2 -> D-myo-Inositol 1,4,5-trisphosphate
  Pak1 -> Cdc42; Rac1
  Nck1 -> Cdc42; Rac1
  Ntn1 --- the complex of Unc5d group (Unc5d, Unc5c, Unc5a, Unc5b) + Dcc
  the complex of Unc5d group + Dcc -> Ptpn11
  Src -> the complex of Unc5d group + Dcc (phosphorylation)
  Ptk2 -> the complex of Unc5d group + Dcc (phosphorylation)
  Itga5/Itgb3 --- F11r
  Itgal/Itgb2 --- F11r
  Jam2/Jam3 --- Jam2
  Jam2 -> the complex of Pard3 + Pard6g/Pard6a/Pard6b + Prkci; Tjp1/Tjp2
  Itga4/Itgb1 --- Jam2
  Jam2/Jam3 --- Jam3
  Jam3 -> the complex of Pard3 + Pard6g/Pard6a/Pard6b + Prkci; Tjp1/Tjp2
  Cxadr --- Jam3
  Itgam/Itgb2 --- Jam3
  L1cam --- L1cam
  L1cam -> Kdr; Fgfr1; the complex of Nrp1 + Plxna2 group; Ank2/Ank3; Ezr; Map2
  Map2 --- Tubal3 group (Tubal3, Tuba1c, Tuba4a, Tuba3a, Tuba3b, Tuba8, Tuba1b, Tuba1a, Tubb3, Tubb2b, Tubb4a, Tubb5, Tubb4b, Tubb6, Tubb2a, Tubb1)
  Cntn1/Cntn2 --- L1cam
  Gldn --- Nfasc
  Nfasc -> Ank2/Ank3; Ezr; Scn8a
  Slit1/Slit2 --- Robo1/Robo2
  Robo1/Robo2 -> Srgap1/Srgap2/Srgap3; Abl1
  Robo1/Robo2 -| Akt1/Akt2/Akt3
  Abl1 -| Ctnnb1 (phosphorylation)
  Ctnnb1 --- Cdh2
  Srgap1/Srgap2/Srgap3 -| Cdc42; Rhoa/Rhoal1
  Akt1/Akt2/Akt3 -| Gsk3b (phosphorylation)
  Gsk3b -| Ctnnb1 (phosphorylation)
  Robo3 -> Robo1/Robo2
  Itgax/Itgb2 --- Jam3
  Itga5/Itgb3 --- Jam3
  Igsf5 --- Igsf5
  Igsf5 -> Magi1
  Jaml/Jam3 --- Cxadr
  Cxadr -> Tjp1; Mpdz; Magi1; Rapgef6
  Magi1 -> Rap1a/Rap1b
  Rapgef6 -> Rap1a/Rap1b
  Cxadr --- Cxadr
  Nrcam --- Nfasc
  the complex of Cntnap1 + Cntn1 --- Nfasc
  Slit2 --- Robo2
  Robo2 -| Nck1
  Robo2 -> Srgap1/Srgap2/Srgap3
  Srgap1/Srgap2/Srgap3 -| the complex of Myh11 group (Myh11, Myh9, Myh14, Myh10) + Myl12a group (Myl12a, Myl12b, Myl9, Myl6bl1, Myl6l2, Myl6, 102551071 [MYL6])
  Nck1 -> the complex of Wasl + Pak4 group (Pak4, Pak6, Pak1, Pak2, Pak3, Pak5)
  the complex of Wasl + Pak4 group -> Actg1l1 group
  Nphs1 -> Nck1
  Esam --- Esam
  Esam -> Magi1
  Clmp --- Clmp
  Clmp -> Tjp1
  Jaml --- Jaml
  Cxadr --- Jaml
  Cntn1 --- Cntn1
  Cntn1 -> Epb41l3/Epb41l2/Epb41l1; Fyn
  Epb41l3/Epb41l2/Epb41l1 --- Sptan1/Sptbn2
  Nfasc --- Cntn1
  L1cam --- Cntn1
  Nrcam --- Cntn1
  Ptprz1 --- Cntn1
  Cntn2 --- Cntn2
  Cntn2 -> Epb41l3/Epb41l2/Epb41l1; Kcna1 group (Kcna1, Kcna2, Kcna4, Kcna6); Lyn
  Cntnap1 -> Cntn1
  Slit2 --- the complex of Robo1 + Robo4
  the complex of Robo1 + Robo4 -> Unc5d group; Cdc42; Pxn; Git1
  Unc5d group -| Kdr
  Git1 -| Arf6
  Arf6 -> Rac1
  Pxn -| Arf6
  Cdc42 -> Baiap2
  Baiap2 -> Actg1l1 group (indirect effect)
  Slit3 --- the complex of Robo1 + Robo4
  Itga4/Itgb1 --- Jaml
  Ptprd/Ptprf/Ptprs --- Ptprd/Ptprf/Ptprs
  Ptprd/Ptprf/Ptprs -> Ppfia3 group (Ppfia3, Ppfia4, Ppfia1, Ppfia2); the complex of Caskin1/Caskin2 + Cask; Trio
  Ppfia3 group -> Erc1; Rims1; Git1; Grip2/Grip1
  Trio -> Rhoa/Rhoal1; Rac1
  Lrfn5/Lrfn4 --- Ptprd/Ptprf/Ptprs
  Lrrc4b --- Ptprd/Ptprf/Ptprs
  Lrrc4c --- Ptprf
  Ncam1/Ncam2 --- Cntn2
  L1cam --- Cntn2
  Nrcam --- Cntn2
  App --- Cntn2
  Ptprz1 --- Cntn2
  Cntnap2 -> Cntn2
  Nphs1 --- Nphs1; Kirrel2/Kirrel1/Kirrel3
  Kirrel2/Kirrel1/Kirrel3 -> Cd2ap; Tjp1; Nck1/Nck2; the complex of Pard3 + Pard6g/Pard6a/Pard6b + Prkci; Cask
  Nck1/Nck2 -> Wasl (indirect effect)
  Wasl -> Arpc5l group (Arpc5l, Arpc5, Arpc4, Arpc3, Arpc1b, Arpc1a, Actr3b, Actr3, Actr2, Arpc2) (indirect effect)
  Arpc5l group -> Actg1l1 group
  Tjp1 -> Magi1/Magi2 (indirect effect)
  Magi1/Magi2 -> Actg1l1 group
  Cd2ap -> Nphs2 (indirect effect)
  Nphs2 -> Trpc6; Actg1l1 group
  Nphs1 -> Cd2ap; Tjp1; Nck1/Nck2; the complex of Pard3 + Pard6g/Pard6a/Pard6b + Prkci
  Kirrel2/Kirrel1/Kirrel3 --- Nphs1; Kirrel2/Kirrel1/Kirrel3
  Ntrk3 --- Ptprs
  Ptprs -> Ctnnb1 (dephosphorylation)
  Ctnnb1 --- Cdh1
  Lrrtm4 --- Ptprs
  Slitrk1 group (Slitrk1, Slitrk4, Slitrk5, Slitrk6, Slitrk2) --- Ptprs
  Il1rapl2/Il1rapl1 --- Ptprd
  Ptprd -> Mtss2/Mtss1
  Il1rap --- Ptprd
  Nlgn1/Nlgn2/Nlgn3 --- Ptprd
  Mpz --- Mpz
  Mpz -> Pmp2; Pmp22; Mbp
  Fga/Fgb/Fgg --- Icam1
  Icam1 -> Prkca/Prkcb/Prkcg (indirect effect) via Calcium cation
  Icam1 -> Rhoa/Rhoal1/Rac1 (indirect effect)
  Icam1 -> Msn/Rdx/Ezr; Actn4/Actn1
  Rhoa/Rhoal1/Rac1 -> Ptk2; Bcar1; Pxn; Mylk4 group (Mylk4, Mylk2, Mylk, Mylk3) (indirect effect)
  Rhoa/Rhoal1/Rac1 -> Msn/Rdx/Ezr; Actn4/Actn1
  Actn4/Actn1 --- Actg1l1 group
  Msn/Rdx/Ezr --- Actg1l1 group
  Prkca/Prkcb/Prkcg -> Mapk13 group (Mapk13, Mapk12, Mapk11, Mapk14); Mapk8/Mapk10/Mapk9; Mapk1/Mapk3 (indirect effect)
  Itgam/Itgb2 --- Icam1; Icam2
  Icam2 -> Msn/Rdx/Ezr; Actn4/Actn1
  Itgal/Itgb2 --- Icam1; Icam2
  Slitrk1/Slitrk3/Slitrk2 --- Ptprd
  Nectin3/Nectin1/Nectin4 --- Nectin1
  Nectin1 -> Afdn
  Afdn -> Lmo7; Ssx2ip; Actn4/Actn1; Sorbs1; Vcl; Cdc42
  Ssx2ip -> Actg1l1 group
  Lmo7 -> Actg1l1 group
  Actn4/Actn1 -> Actg1l1 group
  Cdc42 -> Iqgap1 (indirect effect)
  Rap1a/Rap1b -> Iqgap1 (indirect effect)
  Sorbs1 -> Actg1l1 group
  Vcl -> Actg1l1 group
  Cd96 --- Nectin1
  Nectin3/Nectin2 --- Nectin2
  Nectin2 -> Afdn
  Tigit --- Nectin2
  GD1b/D-Galactosyl-N-acetyl-D-galactosaminyl-(N-acetylneuraminyl)-D-galactosyl-D-glucosylceramide/N-Acetylneuraminyl-D-galactosyl-N-acetyl-D-galactosaminyl-(N-acetylneuraminyl)-D-galactosyl-D-glucosylceramide --- Mag
  Mag -> Tubal3 group; Dynll2/Dynll1
  Cd209fl1 group (Cd209fl1, Cd209a, Clec4m, Cd209cl2, Cd209l1, Cd209d, Cd209e, Cd209f, Cd209al3, Cd209c) --- Icam2
  Slamf1 --- Slamf1
  Slamf1 -> Sh2d1a; Sh2d1b2/Sh2d1b; Ptpn6/Ptpn11; Inpp5d; Csk
  Sh2d1a -> Fyn/Lck
  Fyn/Lck -> Prkcq; Inpp5d (phosphorylation)
  Inpp5d -> Dok1/Dok2 (indirect effect)
  Dok1/Dok2 -> Rasa1 (indirect effect)
  Sh2d1b2/Sh2d1b -> Fyn
  Fyn -> Plcg1/Plcg2 (phosphorylation)
  Plcg1/Plcg2 -> Calcium cation (indirect effect)
  Plcg1/Plcg2 -> Mapk1/Mapk3 (indirect effect)
  Cd244l1 --- Cd48
  Cd48 -> Sh2d1a; Sh2d1b2/Sh2d1b; Ptpn6/Ptpn11; Inpp5d; Csk
  Cd226 --- Nectin2
  Nectin3 group (Nectin3, Pvr, Nectin1, Nectin2, Nectin4) --- Nectin3
  Nectin3 -> Afdn
  Tigit --- Nectin3
  Nectin1/Nectin4 --- Nectin4
  Nectin4 -> Afdn
  Cadm4 group (Cadm4, Cadm1, Cadm2, Cadm3, Nectin1) --- Cadm3
  Cadm3 -> Cask; Mpp3/Mpp7/Pals2; Epb41l3/Epb41l2/Epb41l1
  Mpp3/Mpp7/Pals2 -> Actg1l1 group (indirect effect)
  Cask -> Actg1l1 group (indirect effect)
  Epb41l3/Epb41l2/Epb41l1 -> Actg1l1 group (indirect effect)
  Cadm1 group (Cadm1, Cadm2, Nectin3, Cadm3) --- Cadm1
  Cadm1 -> Cask; Mpp3/Mpp7/Pals2; Epb41l3/Epb41l2/Epb41l1
  Cd2 --- Cd48
  Ly9 --- Ly9
  Ly9 -> Sh2d1a; Sh2d1b2/Sh2d1b; Ptpn6/Ptpn11; Inpp5d; Csk
  Cd48 --- Cd244l1
  Cd244l1 -> Sh2d1a; Sh2d1b2/Sh2d1b; Ptpn6/Ptpn11; Inpp5d; Csk
  Cd84 --- Cd84
  Cd84 -> Sh2d1a; Sh2d1b2/Sh2d1b; Ptpn6/Ptpn11; Inpp5d; Csk
  Slamf6 --- Slamf6
  Slamf6 -> Sh2d1a; Sh2d1b2/Sh2d1b; Ptpn6/Ptpn11; Inpp5d; Csk
  Slamf7 --- Slamf7
  Slamf7 -> Sh2d1a; Sh2d1b2/Sh2d1b; Ptpn6/Ptpn11; Inpp5d; Csk
  Crtam --- Cadm1
  Pvr/Nectin2 --- Cd226
  Cd226 -> the complex of Itgal/Itgb2 + Fyn; Grb2
  Grb2 -> Lcp2
  Grb2 -> Pik3r1 group (Pik3r1, Pik3r2, Pik3r5, Pik3r3, Pik3ca, Pik3cg, Pik3cd, Pik3cb, 134484121 [PIK3CA_B_D]) (indirect effect)
  Pik3r1 group -> Akt1/Akt2/Akt3 (indirect effect)
  Akt1/Akt2/Akt3 -| Foxo1 (phosphorylation)
  Lcp2 -> Vav1/Vav3/Vav2 (indirect effect)
  Vav1/Vav3/Vav2 -> Plcg1/Plcg2 (indirect effect)
  Cd80 --- Cd28
  Cd28 -> Pik3r1 group; Grb2
  Pik3r1 group -> Pdpk1 (indirect effect)
  Pdpk1 -> Akt1/Akt2/Akt3 (indirect effect)
  Cd86 --- Cd28
  Nectin3/Pvr/Nectin2 --- Tigit
  Tigit -> Grb2
  Grb2 -> Inpp5d
  Inpp5d -| Map2k1/Map2k2; Pik3r1 group; Traf6 (indirect effect)
  Pvr/Nectin1 --- Cd96
  Cd96 -> Grb2

Genes:
  Mylk4 (100911165): myosin light chain kinase family member 4 [K00907; EC 2.7.11.18]
  Mylk2 (117558): myosin light chain kinase 2, skeletal/cardiac muscle [K00907; EC 2.7.11.18]
  Mylk (288057): myosin light chain kinase, smooth muscle [K00907; EC 2.7.11.18]
  Mylk3 (291926): myosin light chain kinase 3 [K00907; EC 2.7.11.18]
  134484121: LOW QUALITY PROTEIN: phosphatidylinositol 4,5-bisphosphate 3-kinase catalytic subunit alpha isoform-like [K00922; EC 2.7.1.153]
  Pik3ca (170911): phosphatidylinositol 4,5-bisphosphate 3-kinase catalytic subunit alpha isoform [K00922; EC 2.7.1.153]
  Pik3cg (298947): phosphatidylinositol-4,5-bisphosphate 3-kinase catalytic subunit gamma isoform [K00922; EC 2.7.1.153]
  Pik3cd (366508): phosphatidylinositol 4,5-bisphosphate 3-kinase catalytic subunit delta isoform [K00922; EC 2.7.1.153]
  Pik3cb (85243): phosphatidylinositol 4,5-bisphosphate 3-kinase catalytic subunit beta isoform [K00922; EC 2.7.1.153]
  Plcg1 (25738): 1-phosphatidylinositol 4,5-bisphosphate phosphodiesterase gamma-1 [K01116; EC 3.1.4.11]
  Ctnnb1 (84353): catenin beta-1 [K02105]
  Pik3r1 (25513): phosphatidylinositol 3-kinase regulatory subunit alpha [K02649]
  Pik3r2 (29741): phosphatidylinositol 3-kinase regulatory subunit beta [K02649]
  Pik3r5 (497931): phosphoinositide 3-kinase regulatory subunit 5 [K02649]
  Pik3r3 (60664): phosphatidylinositol 3-kinase regulatory subunit gamma [K02649]
  Prkca (24680): protein kinase C alpha type [K02677; EC 2.7.11.13]
  Gsk3b (84027): glycogen synthase kinase-3 beta [K03083; EC 2.7.11.26]
  Inpp5d (54259): phosphatidylinositol 3,4,5-trisphosphate 5-phosphatase 1 [K03084; EC 3.1.3.86]
  Traf6 (311245): TNF receptor-associated factor 6 [K03175; EC 2.3.2.27]
  Fga (361969): fibrinogen alpha chain isoform 1 precursor [K03903]
  Fgb (24366): fibrinogen beta chain precursor [K03904]
  Fgg (24367): fibrinogen gamma chain precursor [K03905]
  Pard3 (81918): partitioning defective 3 homolog [K04237]
  Rasa1 (25676): ras GTPase-activating protein 1 [K04352]
  Rap1a (295347): ras-related protein Rap-1A [K04353]
  Fgfr1 (79114): fibroblast growth factor receptor 1 precursor [K04362; EC 2.7.10.1]
  Grb2 (81504): growth factor receptor-bound protein 2 [K04364]
  Map2k1 (170851): dual specificity mitogen-activated protein kinase kinase 1 [K04368; EC 2.7.12.2]
  Map2k2 (58960): dual specificity mitogen-activated protein kinase kinase 2 [K04369; EC 2.7.12.2]
  Mapk1 (116590): mitogen-activated protein kinase 1 [K04371; EC 2.7.11.24]
  Mapk3 (50689): mitogen-activated protein kinase 3 [K04371; EC 2.7.11.24]
  Rac1 (363875): ras-related C3 botulinum toxin substrate 1 [K04392]
  Cdc42 (64465): cell division control protein 42 homolog [K04393]
  Pak1 (29431): serine/threonine-protein kinase PAK 1 [K04409; EC 2.7.11.1]
  Pak2 (29432): serine/threonine-protein kinase PAK 2 [K04410; EC 2.7.11.1]
  Mapk8 (116554): mitogen-activated protein kinase 8 [K04440; EC 2.7.11.24]
  Mapk10 (25272): mitogen-activated protein kinase 10 isoform 2 [K04440; EC 2.7.11.24]
  Mapk9 (50658): mitogen-activated protein kinase 9 isoform 2 [K04440; EC 2.7.11.24]
  Mapk13 (29513): mitogen-activated protein kinase 13 [K04441; EC 2.7.11.24]
  Mapk12 (60352): mitogen-activated protein kinase 12 [K04441; EC 2.7.11.24]
  Mapk11 (689314): mitogen-activated protein kinase 11 [K04441; EC 2.7.11.24]
  Mapk14 (81649): mitogen-activated protein kinase 14 [K04441; EC 2.7.11.24]
  Akt1 (24185): RAC-alpha serine/threonine-protein kinase [K04456; EC 2.7.11.1]
  Akt2 (25233): RAC-beta serine/threonine-protein kinase [K04456; EC 2.7.11.1]
  Akt3 (29414): RAC-gamma serine/threonine-protein kinase [K04456; EC 2.7.11.1]
  Rhoa (117273): transforming protein RhoA [K04513]
  Rhoal1 (297173): ras homolog gene family, member A [K04513]
  App (54226): amyloid-beta precursor protein precursor [K04520]
  Il1rap (25466): interleukin-1 receptor accessory protein precursor [K04723]
  Scn8a (29710): voltage-gated sodium channel type VIII alpha [K04840]
  Kcna1 (24520): potassium voltage-gated channel Shaker-related subfamily A member 1 [K04874]
  Kcna2 (25468): potassium voltage-gated channel Shaker-related subfamily A member 2 [K04875]
  Kcna4 (25469): potassium voltage-gated channel subfamily A member 4 [K04877]
  Kcna6 (64358): potassium voltage-gated channel Shaker-related subfamily A member 6 [K04879]
  Kcnq2 (170848): potassium voltage-gated channel KQT-like subfamily member 2 [K04927]
  Kcnq3 (29682): potassium voltage-gated channel KQT-like subfamily member 3 [K04928]
  Trpc6 (89823): short transient receptor potential channel 6 [K04969]
  Kdr (25589): vascular endothelial growth factor receptor 2 precursor [K05098; EC 2.7.10.1]
  Ntrk3 (29613): NT-3 growth factor receptor isoform 1 precursor [K05101; EC 2.7.10.1]
  Il1rapl2 (300913): X-linked interleukin-1 receptor accessory protein-like 2 precursor [K05170]
  Il1rapl1 (317553): interleukin-1 receptor accessory protein-like 1 precursor [K05170]
  Cd80 (25408): T-lymphocyte activation antigen CD80 [K05412]
  Cd86 (56822): T-lymphocyte activation antigen CD86 precursor [K05413]
  Baiap2 (117542): brain-specific angiogenesis inhibitor 1-associated protein 2 [K05627]
  Magi2 (113970): membrane-associated guanylate kinase, WW and PDZ domain-containing protein 2 [K05629]
  Magi1 (500261): membrane-associated guanylate kinase, WW and PDZ domain-containing protein 1 [K05631]
  Cdh1 (83502): cadherin-1 precursor [K05689]
  Actg1l1 (100361457): actin [K05692]
  Potef-ps1 (120098222): POTE ankyrin domain family member F [K05692]
  Actg1 (287876): actin, cytoplasmic 2 [K05692]
  Actb (81822): actin, cytoplasmic 1 [K05692]
  Ptprf (360406): receptor-type tyrosine-protein phosphatase F precursor [K05695; EC 3.1.3.48]
  Ptpn6 (116689): tyrosine-protein phosphatase non-receptor type 6 [K05697; EC 3.1.3.48]
  Actn4 (63836): alpha-actinin-4 [K05699]
  Actn1 (81634): alpha-actinin-1 [K05699]
  Vcl (305679): vinculin [K05700]
  Tjp1 (292994): tight junction protein ZO-1 [K05701]
  Afdn (26955): afadin [K05702]
  Fyn (25150): tyrosine-protein kinase Fyn [K05703; EC 2.7.10.2]
  Src (83805): proto-oncogene tyrosine-protein kinase Src [K05704; EC 2.7.10.2]
  Itgal (308995): integrin alpha-L precursor [K05718]
  Itgb1 (24511): integrin beta-1 precursor [K05719]
  Ptk2 (25614): focal adhesion kinase 1 [K05725; EC 2.7.10.2]
  Bcar1 (25414): breast cancer anti-estrogen resistance protein 1 [K05726]
  Csk (315707): tyrosine-protein kinase CSK [K05728; EC 2.7.10.4]
  Vav1 (25156): proto-oncogene vav [K05730]
  Vav3 (295378): guanine nucleotide exchange factor VAV3 [K05730]
  Vav2 (296603): guanine nucleotide exchange factor VAV2 [K05730]
  Pak3 (29433): serine/threonine-protein kinase PAK 3 [K05733; EC 2.7.11.1]
  Pak4 (292756): serine/threonine-protein kinase PAK 4 [K05734; EC 2.7.11.1]
  Pak6 (296078): serine/threonine-protein kinase PAK 6 [K05735; EC 2.7.11.1]
  Pak5 (311450): serine/threonine-protein kinase PAK 5 [K05736; EC 2.7.11.1]
  Git1 (83709): ARF GTPase-activating protein GIT1 [K05737]
  Arpc5l (296710): actin-related protein 2/3 complex subunit 5-like protein [K05754]
  Arpc5 (360854): actin-related protein 2/3 complex subunit 5 [K05754]
  Arpc4 (297518): actin-related protein 2/3 complex subunit 4 [K05755]
  Arpc3 (288669): actin-related protein 2/3 complex subunit 3 [K05756]
  Arpc1b (54227): actin-related protein 2/3 complex subunit 1B [K05757]
  Arpc1a (81824): actin-related protein 2/3 complex subunit 1A [K05757]
  Arpc2 (301511): actin-related protein 2/3 complex subunit 2 [K05758]
  Pxn (360820): paxillin [K05760]
  Rdx (315655): radixin [K05762]
  Msn (81521): moesin [K05763]
  Lyn (81515): tyrosine-protein kinase Lyn isoform A [K05854; EC 2.7.10.2]
  Lck (313050): proto-oncogene tyrosine-protein kinase LCK [K05856; EC 2.7.10.2]
  Plcg2 (29337): 1-phosphatidylinositol 4,5-bisphosphate phosphodiesterase gamma-2 [K05859; EC 3.1.4.11]
  Prkci (84006): protein kinase C iota type [K06069; EC 2.7.11.13]
  Nectin1 (192183): nectin-1 precursor [K06081]
  Lmo7 (361084): LIM domain only protein 7 isoform 1 [K06084]
  Ssx2ip (308023): afadin- and alpha-actinin-binding protein [K06085]
  Sorbs1 (686098): sorbin and SH3 domain-containing protein 1 [K06086]
  F11r (116479): junctional adhesion molecule A precursor [K06089]
  Pard6g (307237): partitioning defective 6 homolog gamma [K06093]
  Pard6a (307799): partitioning defective 6 homolog alpha isoform 1 [K06093]
  Pard6b (362279): partitioning defective 6 homolog beta [K06093]
  Mpdz (29365): multiple PDZ domain protein [K06095]
  Tjp2 (115769): tight junction protein 2 [K06098]
  Cask (29647): peripheral plasma membrane protein CASK [K06103; EC 2.7.11.1]
  Sptan1 (64159): spectrin alpha chain, non-erythrocytic 1 [K06114]
  Sptbn5 (296090): spectrin beta chain, non-erythrocytic 5 isoform X1 [K06115]
  Sptbn1 (305614): spectrin beta chain, non-erythrocytic 1 [K06115]
  Sptbn4 (308458): spectrin beta chain, non-erythrocytic 4 [K06115]
  Pdpk1 (81745): 3-phosphoinositide-dependent protein kinase 1 [K06276; EC 2.7.11.1]
  Cd2 (497761): T-cell surface antigen CD2 precursor [K06449]
  Itgam (25021): integrin alpha-M precursor [K06461]
  Itgax (499271): integrin alpha-X precursor [K06462]
  Itgb2 (309684): integrin beta-2 precursor [K06464]
  Cd28 (25660): T-cell-specific surface glycoprotein CD28 precursor [K06470]
  Cd48 (245962): CD48 antigen precursor [K06479]
  Itga4 (311144): integrin alpha-4 [K06483]
  Itga5 (315346): integrin alpha-5 [K06484]
  Icam1 (25464): intercellular adhesion molecule 1 precursor [K06490]
  Ncam1 (24586): neural cell adhesion molecule 1 precursor [K06491]
  Ncam2 (288280): neural cell adhesion molecule 2 precursor [K06491]
  Itgb3 (29302): integrin beta-3 precursor [K06493]
  Cd84 (501872): CD84 antigen [K06511]
  Cd96 (498079): CD96 antigen [K06517]
  Icam2 (360647): intercellular adhesion molecule 2 precursor [K06523]
  Nectin2 (308417): nectin-2 precursor [K06531]
  Slamf1 (498286): signaling lymphocytic activation molecule family member 1 [K06536]
  Pvr (25066): PVR cell adhesion molecule precursor [K06539]
  L1cam (50687): neural cell adhesion molecule L1 precursor [K06550]
  Cd209fl1 (100363064): CD209 antigen-like protein E [K06563]
  Cd209a (288375): CD209a antigen [K06563]
  Clec4m (288378): CD209b antigen [K06563]
  Cd209cl2 (288386): CD209 antigen-like protein C [K06563]
  Cd209l1 (304197): CD209 antigen-like protein E [K06563]
  Cd209d (363856): CD209 molecule [K06563]
  Cd209e (501797): CD209 antigen-like protein E [K06563]
  Cd209f (688750): CD209 antigen-like protein 2 isoform X1 [K06563]
  Cd209al3 (688858): CD209 antigen-like protein E [K06563]
  Cd209c (688951): CD209 antigen-like protein C [K06563]
  Cd226 (307199): CD226 antigen precursor [K06567]
  Ly9 (289227): lymphocyte antigen 9 [K06570]
  Cd244l1 (64025): natural killer cell receptor 2B4 precursor [K06582]
  Nectin3 (288124): nectin-3 isoform 2 [K06592]
  Nectin4 (498281): nectin-4 precursor [K06593]
  Abl1 (311860): tyrosine-protein kinase ABL1 [K06619; EC 2.7.10.2]
  Nrp1 (246331): neuropilin-1 precursor [K06724]
  Slamf7 (364049): SLAM family member 7 [K06733]
  Jam2 (619374): junctional adhesion molecule B precursor [K06735]
  Cdh2 (83501): cadherin-2 precursor [K06736]
  Robo1 (58946): roundabout homolog 1 isoform 1 precursor [K06753]
  Robo2 (84409): roundabout homolog 2 isoform 2 precursor [K06754]
  Robo3 (315564): roundabout homolog 3 [K06755]
  Nrcam (497815): neuronal cell adhesion molecule precursor [K06756]
  Nfasc (116690): neurofascin isoform 1 precursor [K06757]
  Cntn1 (117258): contactin-1 precursor [K06759]
  Cntn2 (25356): contactin-2 precursor [K06760]
  Dcc (25311): netrin receptor DCC precursor [K06765]
  Mpz (24564): myelin protein P0 isoform MPZ precursor [K06770]
  Mag (29409): myelin-associated glycoprotein precursor [K06771]
  Ptprd (313278): receptor-type tyrosine-protein phosphatase delta isoform X14 [K06777; EC 3.1.3.48]
  Ptprs (25529): receptor-type tyrosine-protein phosphatase S precursor [K06778; EC 3.1.3.48]
  Cadm3 (360882): cell adhesion molecule 3 isoform 2 precursor [K06780]
  Cadm1 (363058): cell adhesion molecule 1 precursor [K06781]
  Cadm2 (360687): cell adhesion molecule 2 precursor [K06782]
  Cadm4 (365216): cell adhesion molecule 4 precursor [K06783]
  Robo4 (100911068): roundabout homolog 4 precursor [K06784]
  Jam3 (315509): junctional adhesion molecule C precursor [K06785]
  Igsf5 (304000): junctional adhesion molecule 4 [K06786]
  Esam (300519): endothelial cell-selective adhesion molecule precursor [K06787]
  Cxadr (89843): coxsackievirus and adenovirus receptor homolog precursor [K06788]
  Clmp (286939): adipocyte-specific adhesion molecule [K06789]
  Nrp2 (81527): neuropilin-2 precursor [K06819]
  Plxna2 (289392): plexin A [K06820]
  Plxna3 (309280): plexin A [K06820]
  Plxna4 (312213): plexin A [K06820]
  Plxna1 (362398): plexin A [K06820]
  Slit1 (65047): slit homolog 1 protein precursor [K06838]
  Slit2 (360272): slit homolog 2 protein precursor [K06839]
  Ntn1 (114523): netrin-1 precursor [K06843]
  Slit3 (83467): slit homolog 3 protein precursor [K06850]
  Foxo1 (84482): forkhead box protein O1 [K07201]
  Ptpn11 (25622): tyrosine-protein phosphatase non-receptor type 11 isoform 2 [K07293; EC 3.1.3.48]
  Lcp2 (155918): lymphocyte cytosolic protein 2 [K07361]
  Nck1 (300955): cytoplasmic protein NCK1 [K07365]
  Tubal3 (291287): tubulin alpha chain-like 3 [K07374]
  Tuba1c (300218): tubulin alpha-1C chain [K07374]
  Tuba4a (316531): tubulin alpha-4A chain [K07374]
  Tuba3a (500319): tubulin alpha-3 chain [K07374]
  Tuba3b (500363): tubulin alpha-3 chain [K07374]
  Tuba8 (500377): tubulin alpha-8 chain [K07374]
  Tuba1b (500929): tubulin alpha-1B chain [K07374]
  Tuba1a (64158): tubulin alpha-1A chain [K07374]
  Tubb3 (246118): tubulin beta-3 chain [K07375]
  Tubb2b (291081): tubulin beta-2B chain [K07375]
  Tubb4a (29213): tubulin beta-4A chain [K07375]
  Tubb5 (29214): tubulin beta-5 chain [K07375]
  Tubb4b (296554): tubulin beta-4B chain [K07375]
  Tubb6 (307351): tubulin beta-6 chain [K07375]
  Tubb2a (498736): tubulin beta-2A chain [K07375]
  Tubb1 (679312): tubulin beta-1 chain isoform X1 [K07375]
  Nlgn1 (116647): neuroligin-1 precursor [K07378]
  Nlgn2 (117096): neuroligin-2 precursor [K07378]
  Nlgn3 (171297): neuroligin-3 precursor [K07378]
  Cntnap1 (84008): contactin-associated protein 1 precursor [K07379]
  Cntnap2 (500105): contactin-associated protein-like 2 isoform X1 [K07380]
  Unc5d (306534): netrin receptor unc-5 [K07521]
  Unc5c (362049): netrin receptor unc-5 [K07521]
  Unc5a (60629): netrin receptor unc-5 [K07521]
  Unc5b (60630): netrin receptor unc-5 [K07521]
  Lrrc4c (311236): leucine-rich repeat-containing protein 4C precursor [K07523]
  Srgap1 (314903): SLIT-ROBO Rho GTPase-activating protein 1 [K07526]
  Srgap2 (360840): SLIT-ROBO Rho GTPase-activating protein 2 [K07526]
  Srgap3 (500287): SLIT-ROBO Rho GTPase-activating protein 3 [K07526]
  Rap1b (171337): ras-related protein Rap-1b [K07836]
  Arf6 (79121): ADP-ribosylation factor 6 [K07941]
  Sh2d1b2 (102556681): SH2 domain containing 1B2 [K07989]
  Sh2d1b (501869): SH2 domain-containing protein 1B [K07989]
  Sh2d1a (501502): SH2 domain-containing protein 1A [K07990]
  Ezr (54319): ezrin [K08007]
  Rapgef2 (310533): rap guanine nucleotide exchange factor 2 [K08018]
  Rapgef6 (303141): rap guanine nucleotide exchange factor 6 [K08020]
  Ptprz1 (25613): receptor-type tyrosine-protein phosphatase zeta isoform 1 precursor [K08114; EC 3.1.3.48]
  Trio (310192): triple functional domain protein [K08810; EC 2.7.11.1]
  Ank2 (362036): ankyrin-2 [K09255]
  Ank3 (361833): ankyrin-3 isoform 2 [K09259]
  Myh11 (24582): myosin-11 [K10352]
  Myh9 (25745): myosin-9 [K10352]
  Myh14 (308572): myosin-14 [K10352]
  Myh10 (79433): myosin-10 [K10352]
  Dynll2 (140734): dynein light chain 2, cytoplasmic [K10418]
  Dynll1 (58945): dynein light chain 1, cytoplasmic [K10418]
  Map2 (25595): microtubule-associated protein 2 [K10430]
  102551071: myosin light polypeptide 6-like [K12751]
  Myl6bl1 (120093525): myosin light chain 6B isoform X1 [K12751]
  Myl6l2 (304447): myosin light polypeptide 6-like [K12751]
  Myl6 (685867): myosin light polypeptide 6 [K12751]
  Myl9 (296313): myosin regulatory light polypeptide 9 [K12755]
  Myl12a (501203): myosin regulatory light chain RLC-A [K12757]
  Myl12b (50685): myosin regulatory light chain 12B [K12757]
  Cd2ap (316258): CD2-associated protein [K13738]
  Dok1 (312477): docking protein 1 [K14752]
  Rims1 (84556): regulating synaptic membrane exocytosis protein 1 isoform 2 [K15291]
  Erc1 (266806): ELKS/Rab6-interacting/CAST family member 1 [K16072]
  Tigit (363784): T-cell immunoreceptor with Ig and ITIM domains [K16350]
  Lrfn4 (688721): leucine-rich repeat and fibronectin type-III domain-containing protein 4 precursor [K16357]
  Lrfn5 (314164): leucine-rich repeat and fibronectin type-III domain-containing protein 5 precursor [K16358]
  Lrrc4b (308571): leucine-rich repeat-containing protein 4B precursor [K16360]
  Crtam (300649): cytotoxic and regulatory T-cell molecule [K16361]
  Gldn (315675): gliomedin [K16364]
  Iqgap1 (361598): ras GTPase-activating-like protein IQGAP1 [K16848]
  Slamf6 (498287): SLAM family member 6 [K16852]
  Actr2 (289820): actin-related protein 2 [K17260]
  Mbp (24547): myelin basic protein isoform 1 [K17269]
  Prkcq (85420): protein kinase C theta type [K18052; EC 2.7.11.13]
  Nphs2 (170672): podocin [K18268]
  Actr3b (362298): actin-related protein 3B [K18584]
  Actr3 (81732): actin-related protein 3 [K18584]
  Pmp22 (24660): peripheral myelin protein 22 [K19289]
  Prkcb (25023): protein kinase C beta type isoform 2 [K19662; EC 2.7.11.13]
  Prkcg (24681): protein kinase C gamma type [K19663; EC 2.7.11.13]
  Nck2 (316369): cytoplasmic protein NCK2 [K19862]
  Mtss2 (307845): MTSS1-like protein [K20128]
  Mtss1 (362918): metastasis suppressor protein 1 [K20128]
  Dok2 (290361): docking protein 2 [K20234]
  Grip2 (171571): glutamate receptor-interacting protein 2 [K20251]
  Grip1 (84016): glutamate receptor-interacting protein 1 [K20251]
  Caskin1 (140722): caskin-1 [K21952]
  Caskin2 (303678): caskin-2 [K21952]
  Wasl (682507): actin nucleation-promoting factor WASL [K23612]
  Sptbn2 (29211): spectrin beta chain, non-erythrocytic 2 [K23932]
  Epb41l3 (116724): band 4.1-like protein 3 isoform 2 [K23961]
  Epb41l2 (309557): band 4.1-like protein 2 [K23961]
  Epb41l1 (59317): band 4.1-like protein 1 isoform S [K23961]
  Mpp3 (114202): MAGUK p55 subfamily member 3 [K24049]
  Mpp7 (307035): MAGUK p55 subfamily member 7 [K24049]
  Nphs1 (64563): nephrin precursor [K24496]
  Pmp2 (688790): myelin P2 protein [K24977]
  Slitrk1 (306147): SLIT and NTRK-like protein 1 precursor [K25832]
  Slitrk2 (309349): SLIT and NTRK-like protein 2 precursor [K25833]
  Slitrk3 (310519): SLIT and NTRK-like protein 3 precursor [K25834]
  Slitrk4 (302473): SLIT and NTRK-like protein 4 precursor [K25835]
  Slitrk5 (306152): SLIT and NTRK-like protein 5 [K25836]
  Slitrk6 (290467): SLIT and NTRK-like protein 6 precursor [K25837]
  Kirrel2 (100359836): kin of IRRE-like protein 2 precursor [K25874]
  Kirrel1 (310695): kin of IRRE-like protein 1 precursor [K25874]
  Kirrel3 (315546): kin of IRRE-like protein 3 precursor [K25874]
  Ppfia3 (140591): liprin-alpha-3 [K26226]
  Ppfia4 (140592): liprin-alpha-4 [K26226]
  Ppfia1 (293645): liprin-alpha-1 [K26226]
  Ppfia2 (362876): liprin-alpha-2 [K26226]
  Jaml (315610): junctional adhesion molecule-like [K28137]
  Pals2 (362359): protein PALS2 [K28619]
  Lrrtm4 (500219): leucine-rich repeat transmembrane neuronal protein 4 precursor [K28622]
